Menaquinone biosynthesis in Propionispora hippei DSM 15287

Class: Quinol/quinone metabolism. Proteins placed by automatic annotation (unreviewed entries).

Member: aminodeoxyfutalosine synthase (EC 2.5.1.120). Genes: mqnE (SAMN02745170_00619, A0A1M6C4Z8), mqnE (SAMN02745170_02099, A0A1M6HX33)
  3-[(1-carboxyvinyl)-oxy]benzoate + S-adenosyl-L-methionine + H2O = 6-amino-6-deoxyfutalosine + hydrogencarbonate + L-methionine + H(+) [RHEA:33075]
Member: cyclic dehypoxanthinyl futalosine synthase (EC 1.21.98.1). Genes: mqnC (SAMN02745170_00621, A0A1M6C542)
  dehypoxanthine futalosine + S-adenosyl-L-methionine = cyclic dehypoxanthinylfutalosinate + 5'-deoxyadenosine + L-methionine + H(+) [RHEA:33083]
Member: chorismate dehydratase (EC 4.2.1.151). Genes: mqnA (SAMN02745170_00620, A0A1M6C4U7)
  chorismate = 3-[(1-carboxyvinyl)-oxy]benzoate + H2O [RHEA:40051]
